Organism: Prasinoderma coloniale
Source: MapMan bin assignment (PLAZA 5.0)

Genes assigned to this bin (1):
- PRCOL_00003967

MapMan bin: Protein biosynthesis > ribosome biogenesis > large ribosomal subunit (LSU) > LSU processome > pre-60S ribosomal subunit nuclear assembly > assembly factor (NSA1)
Identifier: 17.1.2.2.1.3
Parent bin: Protein biosynthesis > ribosome biogenesis > large ribosomal subunit (LSU) > LSU processome > pre-60S ribosomal subunit nuclear assembly
